Type IVB secretion/DNA transfer system in Piscirickettsia salmonis LF-89 ATCC VR-1361

Genome GCF_000300295.4 (Gammaproteobacteria); 7 of 7 orthologous groups present.

- DotC, Type IVB secretion/DNA transfer system protein DotC/TraI (COG6034): PSLF89_RS24250 (WP_016209964.1, 250 aa), PSLF89_RS30830 (WP_017377089.1, 248 aa), PSLF89_RS31300 (WP_017376887.1, 248 aa)
- DotD, Type IVB secretion/DNA transfer system protein DotD (COG6035): PSLF89_RS24245 (WP_017378265.1, 168 aa), PSLF89_RS30835 (WP_027242628.1, 167 aa), PSLF89_RS31305 (WP_017376888.1, 167 aa)
- DotE, Type IVB secretion/DNA transfer system protein DotE/IcmC (COG6036): PSLF89_RS24235 (WP_036771488.1, 341 aa), PSLF89_RS30845 (WP_027242629.1, 345 aa), PSLF89_RS31315 (WP_027242652.1, 346 aa)
- DotF, Type IVB secretion/DNA transfer system protein DotF/IcmG (COG6037): PSLF89_RS24230 (WP_017378269.1, 301 aa), PSLF89_RS30850 (WP_027242630.1, 326 aa), PSLF89_RS31320 (WP_027242653.1, 308 aa)
- DotG, Type IVB secretion/DNA transfer system protein DotG/IcmE, contains pentapeptide repeats (COG1357): PSLF89_RS19170 (WP_080963635.1, 569 aa), PSLF89_RS23975 (WP_017377489.1, 345 aa), PSLF89_RS24440 (WP_017378226.1, 649 aa), PSLF89_RS27140 (WP_017376706.1, 130 aa), PSLF89_RS28495 (WP_017377028.1, 301 aa), PSLF89_RS30060 (WP_027242855.1, 342 aa), PSLF89_RS30065 (WP_162039059.1, 401 aa), PSLF89_RS34855 (WP_144420838.1, 206 aa), PSLF89_RS34870 (WP_017377512.1, 90 aa), PSLF89_RS35360 (WP_048876258.1, 264 aa)
- DotH, Type IVB secretion/DNA transfer system protein DotH/IcmK, contains pentapeptide repeats (COG6038): PSLF89_RS24220 (WP_017378271.1, 300 aa), PSLF89_RS30860 (WP_017377096.1, 279 aa), PSLF89_RS31330 (WP_017376891.1, 300 aa)
- DotN, Type IVB secretion/DNA transfer system protein DotN/IcmJ (COG6039): PSLF89_RS24280 (WP_017378260.1, 188 aa), PSLF89_RS30800 (WP_027242623.1, 193 aa), PSLF89_RS31265 (WP_017376878.1, 217 aa)
